Gut microbiome atlas model msp_0984: One carbon pool by folate
Organism: unclassified Sutterellaceae (metagenomic species pangenome msp_0984)
13 reactions.
The model file names no subsystems; reactions are grouped by the subsystem or pathway that their identifiers have in BiGG, VMH, KEGG or MetaCyc, so a group may be only a fragment of its pathway.

1. 5,6,7,8-Tetrahydrofolate:NAD+ oxidoreductase (rxn00684), EC 1.5.1.3
   NADH + H+ + Dihydrofolate → NAD + Tetrahydrofolate  (cytosol)

2. Formate:tetrahydrofolate ligase (ADP-forming) (rxn00690), EC 3.5.4.9, 6.3.4.3
   ATP + Formate + Tetrahydrofolate → ADP + Phosphate + 10-Formyltetrahydrofolate  (cytosol)

3. 5,10-Methenyltetrahydrofolate 5-hydrolase(decyclizing) (rxn01211), EC 3.5.4.9, 6.3.4.3
   H2O + 5-10-Methenyltetrahydrofolate ⇌ H+ + 10-Formyltetrahydrofolate  (cytosol)

4. 10-Formyltetrahydrofolate:L-methionyl-tRNA N-formyltransferase (rxn06538), EC 2.1.2.9
   10-Formyltetrahydrofolate + L-Methionyl-tRNA → H+ + Tetrahydrofolate + N-Formylmethionyl-tRNA  (cytosol)

5. dihydrofolate reductase (rxn12649), EC 1.5.1.3
   2 NADP + Tetrahydrofolate → 2 NADPH + 2 H+ + Folate  (cytosol)

6. 5,6,7,8-Tetrahydrofolate:NAD+ oxidoreductase (rxn14120), EC 1.5.1.3
   2 NAD + Tetrahydrofolate ⇌ 2 NADH + 2 H+ + Folate  (cytosol)

7. 5,6,7,8-Tetrahydrofolate:NADP+ oxidoreductase (rxn00686), EC 1.5.1.3
   NADPH + H+ + Dihydrofolate → NADP + Tetrahydrofolate  (cytosol)

8. 5,10-methylenetetrahydrofolate:NADP+ oxidoreductase (rxn00907), EC 1.5.1.5
   NADP + 5-10-Methylenetetrahydrofolate ⇌ NADPH + 5-10-Methenyltetrahydrofolate  (cytosol)

9. rxn03005, EC 2.1.2.2
   H2O + 5-10-Methenyltetrahydrofolate + GAR → 2 H+ + Tetrahydrofolate + N-Formyl-GAR  (cytosol)

10. Dihydrofolate:NAD+ oxidoreductase (rxn01601), EC 1.5.1.3
   NAD + Dihydrofolate → NADH + H+ + Folate  (cytosol)

11. Dihydrofolate:NADP+ oxidoreductase (rxn01602), EC 1.5.1.3
   NADP + Dihydrofolate → NADPH + H+ + Folate  (cytosol)

12. 5-Formyltetrahydrofolate cyclo-ligase (ADP-forming) (rxn01653), EC 6.3.3.2
   ATP + 5-Formyltetrahydrofolate → ADP + Phosphate + 5-10-Methenyltetrahydrofolate  (cytosol)

13. 5-methyltetrahydrofolate:NAD+ oxidoreductase (rxn04954), EC 1.5.1.20
   NADH + H+ + 5-10-Methylenetetrahydrofolate → NAD + 5-Methyltetrahydrofolate  (cytosol)